A KEGG organism pathway
Organism: Primulina huaijiensis (Eukaryotes > Plants > Eudicots > African violet family)
Genes are placed on KEGG's reference pathway by orthology. The organism may not use every step.
Only part of this genome's gene assignments is listed here.

## Reaction sequence 1 (genes listed for only part of it)
1) L-Glutamate => 4-Aminobutanoate. L-Glutamate <=> 4-Aminobutanoate + CO2 (R00261, EC 4.1.1.15). Catalysed by glutamate decarboxylase: 140963106, 140964090, 140970953.
2) 4-Aminobutanoate <=> Succinate semialdehyde. 4-Aminobutanoate + Pyruvate <=> Succinate semialdehyde + L-Alanine (R10178, EC 2.6.1.96). Catalysed by 4-aminobutyrate---pyruvate transaminase: 140966153, 140968958.
3) Succinate semialdehyde => Succinate. Reaction R00713 or R00714.

## Further reactions
- L-Glutamate <=> Ammonia + 2-Oxoglutarate. L-Glutamate + NAD+ + H2O <=> 2-Oxoglutarate + Ammonia + NADH + H+ (R00243, EC 1.4.1.3). Catalysed by glutamate dehydrogenase (NAD(P)+): 140962397, 140973850, 140983420.
- L-Glutamine + 2-Oxoglutarate => L-Glutamate. 2 L-Glutamate + NAD+ <=> L-Glutamine + 2-Oxoglutarate + NADH + H+ (R00093, EC 1.4.1.14). Catalysed by glutamate synthase (NADH): 140969974, 140973765.
- L-Glutamate <=> Ammonia + 2-Oxoglutarate. L-Glutamate + NADP+ + H2O <=> 2-Oxoglutarate + Ammonia + NADPH + H+ (R00248, EC 1.4.1.3, 1.4.1.4). Catalysed by glutamate dehydrogenase (NAD(P)+): 140962397, 140973850, 140983420; glutamate dehydrogenase (NADP+): 140975807.
- L-Glutamate => L-Glutamine. ATP + L-Glutamate + Ammonia <=> ADP + Orthophosphate + L-Glutamine (R00253, EC 6.3.1.2). Catalysed by glutamine synthetase: 140961492, 140962656, 140974159, 140975697, 140975867, 140976682, 140978348, 140980774, 140991551.
- L-Glutamine => Ammonia + L-Glutamate. L-Glutamine + H2O <=> L-Glutamate + Ammonia (R00256, EC 6.3.5.5). Catalysed by carbamoyl-phosphate synthase large subunit: 140956795, 140973607; carbamoyl-phosphate synthase small subunit: 140974490.
- L-Glutamine => Carbamoyl phosphate. 2 ATP + L-Glutamine + HCO3- + H2O <=> 2 ADP + Orthophosphate + L-Glutamate + Carbamoyl phosphate (R00575, EC 6.3.5.5). Catalysed by carbamoyl-phosphate synthase large subunit: 140956795, 140973607; carbamoyl-phosphate synthase small subunit: 140974490.
- 2-Oxoglutaramate => 2-Oxoglutarate. 2-Oxoglutaramate + H2O <=> 2-Oxoglutarate + Ammonia (R00269, EC 3.5.1.3). Catalysed by omega-amidase: 140989789.
- L-Glutamine => D-Glucosamine 6-phosphate. L-Glutamine + D-Fructose 6-phosphate <=> L-Glutamate + D-Glucosamine 6-phosphate (R00768, EC 2.6.1.16). Catalysed by glutamine---fructose-6-phosphate transaminase (isomerizing): 140957569, 140962803.
- L-Glutamine => 5-Phosphoribosylamine. 5-Phosphoribosylamine + Diphosphate + L-Glutamate <=> L-Glutamine + 5-Phospho-alpha-D-ribose 1-diphosphate + H2O (R01072, EC 2.4.2.14). Catalysed by amidophosphoribosyltransferase: 140962923, 140969055, 140984460.
- (S)-1-Pyrroline-5-carboxylate <=> L-Glutamate. (S)-1-Pyrroline-5-carboxylate + NAD+ + 2 H2O <=> L-Glutamate + NADH + H+ (R00707, EC 1.2.1.88). Catalysed by 1-pyrroline-5-carboxylate dehydrogenase: 140956314, 140975537.
- (S)-1-Pyrroline-5-carboxylate <=> L-Glutamate. (S)-1-Pyrroline-5-carboxylate + NADP+ + 2 H2O <=> L-Glutamate + NADPH + H+ (R00708, EC 1.2.1.88). Catalysed by 1-pyrroline-5-carboxylate dehydrogenase: 140956314, 140975537.
- L-Alanine <=> Pyruvate. L-Alanine + 2-Oxoglutarate <=> Pyruvate + L-Glutamate (R00258, EC 2.6.1.2). Catalysed by alanine transaminase: 140986967; glutamate--glyoxylate aminotransferase: 140982944, 140989894.
- L-Alanine => Pyruvate. L-Alanine + Glyoxylate <=> Pyruvate + Glycine (R00369, EC 2.6.1.44). Catalysed by alanine-glyoxylate transaminase / (R)-3-amino-2-methylpropionate-pyruvate transaminase: 140960478, 140964164, 140965528, 140987121; alanine-glyoxylate transaminase / serine-glyoxylate transaminase / serine-pyruvate transaminase: 140957057, 140973226; glutamate--glyoxylate aminotransferase: 140982944, 140989894.
- 2-Oxosuccinamate => Oxaloacetate. 2-Oxosuccinamate + H2O <=> Oxaloacetate + Ammonia (R00348, EC 3.5.1.3). Catalysed by omega-amidase: 140989789.
- L-Aspartate <=> Oxaloacetate. L-Aspartate + 2-Oxoglutarate <=> Oxaloacetate + L-Glutamate (R00355, EC 2.6.1.1). Catalysed by aspartate aminotransferase, chloroplastic: 140967048; aspartate aminotransferase, cytoplasmic: 140984823, 140987879; aspartate aminotransferase, mitochondrial: 140977728.
- L-Aspartate => Oxaloacetate. L-Aspartate + H2O + Oxygen <=> Oxaloacetate + Ammonia + Hydrogen peroxide (R00357, EC 1.4.3.16). Catalysed by L-aspartate oxidase: 140976114.
- L-Asparagine => L-Aspartate. L-Asparagine + H2O <=> L-Aspartate + Ammonia (R00485, EC 3.5.1.1). Catalysed by L-asparaginase / beta-aspartyl-peptidase: 140957240, 140961810, 140983483, 140989502.
- L-Aspartate <=> L-Asparagine. ATP + L-Aspartate + L-Glutamine + H2O <=> AMP + Diphosphate + L-Asparagine + L-Glutamate (R00578, EC 6.3.5.4). Catalysed by asparagine synthase (glutamine-hydrolysing): 140957748, 140959124, 140973049.
- L-Aspartate => N6-(1,2-Dicarboxyethyl)-AMP. GTP + IMP + L-Aspartate <=> GDP + Orthophosphate + N6-(1,2-Dicarboxyethyl)-AMP (R01135, EC 6.3.4.4). Catalysed by adenylosuccinate synthase: 140983303, 140991642.
- N6-(1,2-Dicarboxyethyl)-AMP => Fumarate. N6-(1,2-Dicarboxyethyl)-AMP <=> Fumarate + AMP (R01083, EC 4.3.2.2). Catalysed by adenylosuccinate lyase: 140966902.
- L-Aspartate => N-Carbamoyl-L-aspartate. Carbamoyl phosphate + L-Aspartate <=> Orthophosphate + N-Carbamoyl-L-aspartate (R01397, EC 2.1.3.2). Catalysed by aspartate carbamoyltransferase catalytic subunit: 140984154, 140984194.
- L-Aspartate => N-(L-Arginino)succinate. ATP + L-Citrulline + L-Aspartate <=> AMP + Diphosphate + N-(L-Arginino)succinate (R01954, EC 6.3.4.5). Catalysed by argininosuccinate synthase: 140967298, 140990799, 140991081.
- N-(L-Arginino)succinate => Fumarate. N-(L-Arginino)succinate <=> Fumarate + L-Arginine (R01086, EC 4.3.2.1). Catalysed by argininosuccinate lyase: 140969251.

The pathway described above: Alanine, aspartate and glutamate metabolism - Primulina huaijiensis
KEGG pathway phua00250
Class: Metabolism > Amino acid metabolism
